Path2Models BMID000000141343: Zeatin biosynthesis
Organism: Delftia sp. (strain Cs1-4)
1 reaction and 1 gene.
The model assigns no subsystems; reactions are grouped by the KEGG pathway of their KEGG reaction, so a group may be only a fragment of its pathway. Arrows are two-way because the pipeline did not curate directions.

- Dimethylallyl diphosphate + polynucleotide <-> diphosphate(3-) + tRNA containing 6-isopentenyladenosine in the intracellular. delta2-isopentenyl-diphosphate:tRNA isopentenyltransferase (EC 2.5.1.75, 2.5.1.8), encoded by DelCs14_1462. KEGG R01122.